Aminobenzoate degradation - Flavobacterium cyclinae
KEGG pathway fcc00627
Organism: Flavobacterium cyclinae (Prokaryotes > Bacteria > Bacteroidota > Flavobacterium)
Genes are placed on KEGG's reference pathway by orthology. The organism may not use every step.
Class: Metabolism > Xenobiotics biodegradation and metabolism

[Reactions]
  Anthranilate => Anthraniloyl-CoA. ATP + Anthranilate + CoA <=> AMP + Diphosphate + Anthraniloyl-CoA (R00982, EC 6.2.1.32). Catalysed by 2-aminobenzoate-CoA ligase: LOS86_07880.
  Anthraniloyl-CoA => 2-Amino-5-oxocyclohex-1-enecarbonyl-CoA. Anthraniloyl-CoA + Oxygen + 2 NADH + 2 H+ <=> 2-Amino-5-oxocyclohex-1-enecarbonyl-CoA + H2O + 2 NAD+ (R03998, EC 1.14.13.40). Catalysed by anthraniloyl-CoA monooxygenase: LOS86_07875.
  Anthraniloyl-CoA => 2-Amino-5-oxocyclohex-1-enecarbonyl-CoA. Anthraniloyl-CoA + Oxygen + 2 NADPH + 2 H+ <=> 2-Amino-5-oxocyclohex-1-enecarbonyl-CoA + H2O + 2 NADP+ (R03999, EC 1.14.13.40). Catalysed by anthraniloyl-CoA monooxygenase: LOS86_07875.
  Benzonitrile => Benzoate. Benzonitrile + 2 H2O <=> Benzoate + Ammonia (R05591, EC 3.5.5.1). Catalysed by nitrilase: LOS86_07890.
